Lipid metabolism > glycerolipid biosynthesis > phosphatidylglycerol > phosphatidylglycerophosphate phosphatase (PGPP)
Aquilegia oxysepala, MapMan bin assignment (PLAZA 5.0)

Identifier: 5.2.7.3
Parent bin: Lipid metabolism > glycerolipid biosynthesis > phosphatidylglycerol

Genes assigned to this bin (1):
- Aqoxy1G01878
